Organism: Oryza sativa ssp. japonica
Source: MapMan bin assignment (PLAZA 5.0)

Genes assigned to this bin (1):
- LOC4347566 (protein farnesyltransferase/geranylgeranyltransferase type-1 subunit alpha)

MapMan bin: Protein modification > lipidation > Cys-linked prenylation > type-I protein prenyltransferase heterodimer > subunit alpha
Identifier: 18.3.2.1.1
Parent bin: Protein modification > lipidation > Cys-linked prenylation > type-I protein prenyltransferase heterodimer
